Alpha-ribazole biosynthesis in Pandoraea iniqua

Class: Nucleoside biosynthesis. Proteins placed by automatic annotation (unreviewed entries).

Sub-pathway: alpha-ribazole from 5,6-dimethylbenzimidazole
Step 1 of 2: nicotinate-nucleotide--dimethylbenzimidazole phosphoribosyltransferase (EC 2.4.2.21). Genes: cobT_1 (PIN31115_01589, A0A5E4TWB1)
  5,6-dimethylbenzimidazole + nicotinate beta-D-ribonucleotide = alpha-ribazole 5'-phosphate + nicotinate + H(+) [RHEA:11196]
